# Biosynthesis of various plant secondary metabolites - Serratia surfactantfaciens
KEGG pathway ssur00999
Organism: Serratia surfactantfaciens (Prokaryotes > Bacteria > Enterobacteria > Serratia)
Genes are placed on KEGG's reference pathway by orthology. The organism may not use every step.
Only part of this genome's gene assignments is listed here.
Class: Metabolism > Biosynthesis of other secondary metabolites

[Reactions]
- cis-beta-D-Glucosyl-2-hydroxycinnamate => cis-2-Hydroxycinnamate. cis-beta-D-Glucosyl-2-hydroxycinnamate + H2O <=> cis-2-Hydroxycinnamate + D-Glucose (R04998, EC 3.2.1.21). Catalysed by beta-glucosidase: ATE40_003530.
